Phenylalanine, tyrosine and tryptophan biosynthesis in Edwardsiella ictaluri 93-146
Subsystem of KBase model GCF_000022885.2, a genome-scale metabolic model of Edwardsiella ictaluri 93-146. It holds 19 reactions and 22 genes.
The model file names no subsystems; reactions are grouped by the subsystem or pathway that their identifiers have in BiGG, VMH, KEGG or MetaCyc, so a group may be only a fragment of its pathway.

1. ATP:shikimate 3-phosphotransferase (rxn01739_c0), EC 2.7.1.71
   ATP + Shikimate <-> ADP + H+ + 3-phosphoshikimate  (cytosol)
   Genes: NT01EI_RS15920

2. Phosphoenolpyruvate:3-phosphoshikimate 5-O-(1-carboxyvinyl)-transferase (rxn02476_c0), EC 2.5.1.19
   Phosphoenolpyruvate + 3-phosphoshikimate <-> Phosphate + 5-O--1-Carboxyvinyl-3-phosphoshikimate  (cytosol)
   Genes: NT01EI_RS10675

3. 5-O-(1-Carboxyvinyl)-3-phosphoshikimate phosphate-lyase (chorismate-forming) (rxn01255_c0), EC 4.2.3.5
   5-O--1-Carboxyvinyl-3-phosphoshikimate -> Phosphate + Chorismate  (cytosol)
   Genes: NT01EI_RS11970

4. Chorismate pyruvate-lyase (amino-accepting) (rxn00727_c0), EC 4.1.3.27
   L-Glutamine + Chorismate -> Pyruvate + L-Glutamate + H+ + Anthranilate  (cytosol)
   Genes: NT01EI_RS07490 and NT01EI_RS07485

5. N-(5-Phospho-D-ribosyl)anthranilate:pyrophosphate phosphoribosyl-transferase (rxn00791_c0), EC 2.4.2.18
   Anthranilate + PRPP -> PPi + H+ + N-5-phosphoribosyl-anthranilate  (cytosol)
   Genes: NT01EI_RS07480

6. N-(5-Phospho-beta-D-ribosyl)anthranilate ketol-isomerase (rxn02508_c0), EC 5.3.1.24
   N-5-phosphoribosyl-anthranilate <-> 1-(2-carboxyphenylamino)-1-deoxyribulose 5-phosphate  (cytosol)
   Genes: NT01EI_RS07475

7. 1-(2-Carboxyphenylamino)-1-deoxy-D-ribulose-5-phosphate carboxy-lyase(cyclizing) (rxn02507_c0), EC 4.1.1.48
   H+ + 1-(2-carboxyphenylamino)-1-deoxyribulose 5-phosphate -> H2O + CO2 + Indoleglycerol phosphate  (cytosol)
   Genes: NT01EI_RS07475

8. (1S,2R)-1-C-(indol-3-yl)glycerol 3-phosphate D-glyceraldehyde-3-phosphate-lyase (rxn01682_c0), EC 4.1.2.8, 4.2.1.20
   Indoleglycerol phosphate <-> Glyceraldehyde3-phosphate + indol  (cytosol)
   Genes: NT01EI_RS07470 and NT01EI_RS07465

9. L-serine hydro-lyase (adding indole; L-tryptophan-forming) (rxn00474_c0), EC 4.2.1.122, 4.2.1.20
   L-Serine + indol -> H2O + L-Tryptophan  (cytosol)
   Genes: NT01EI_RS07470 and NT01EI_RS07465

10. Chorismate pyruvatemutase (rxn01256_c0), EC 5.4.99.5
   Chorismate -> Prephenate  (cytosol)
   Genes: NT01EI_RS15035

11. Prephenate:NAD+ oxidoreductase(decarboxylating) (rxn01268_c0), EC 1.3.1.12
   NAD + Prephenate -> NADH + CO2 + p-hydroxyphenylpyruvate  (cytosol)
   Genes: NT01EI_RS14045

12. Prephenate:NADP+ oxidoreductase(decarboxylating) (rxn01269_c0), EC 1.3.1.13
   NADP + Prephenate -> NADPH + CO2 + p-hydroxyphenylpyruvate  (cytosol)
   Genes: NT01EI_RS14045

13. prephenate hydro-lyase (decarboxylating; phenylpyruvate-forming) (rxn01000_c0), EC 4.2.1.51, 4.2.1.91
   H+ + Prephenate -> H2O + CO2 + Phenylpyruvate  (cytosol)
   Genes: NT01EI_RS14040 or NT01EI_RS16205

14. L-arogenate:2-oxoglutarate aminotransferase (rxn01270_c0), EC 2.6.1.57, 2.6.1.78
   Oxaloacetate + Pretyrosine <-> L-Aspartate + Prephenate  (cytosol)
   Genes: NT01EI_RS15510 or NT01EI_RS02295

15. chorismate pyruvate-lyase (amino-accepting; anthranilate-forming) (rxn00726_c0), EC 4.1.3.27
   NH3 + Chorismate -> H2O + Pyruvate + H+ + Anthranilate  (cytosol)
   Genes: NT01EI_RS07490 and NT01EI_RS07485

16. Shikimate:NADP+ 3-oxidoreductase (rxn01740_c0), EC 1.1.1.25, 1.1.1.282
   NADP + Shikimate <-> NADPH + H+ + 3-Dehydroshikimate  (cytosol)
   Genes: NT01EI_RS15585 or NT01EI_RS14640

17. Phosphoenolpyruvate:D-erythrose-4-phosphate C-(1-carboxyvinyl)transferase (phosphate hydrolysing, 2-carboxy-2-oxoethyl-forming) (rxn01332_c0), EC 2.5.1.54, 4.1.2.15
   H2O + Phosphoenolpyruvate + D-Erythrose4-phosphate -> Phosphate + DAHP  (cytosol)
   Genes: NT01EI_RS08395 and NT01EI_RS14050 and NT01EI_RS12400

18. 2-Dehydro-3-deoxy-D-arabino-heptonate 7-phosphate phosphate-lyase (cyclyzing) (rxn02212_c0), EC 4.2.3.4
   DAHP -> Phosphate + 5-Dehydroquinate  (cytosol)
   Genes: NT01EI_RS15915

19. 3-Dehydroquinate hydro-lyase (rxn02213_c0), EC 4.2.1.10
   5-Dehydroquinate -> H2O + 3-Dehydroshikimate  (cytosol)
   Genes: NT01EI_RS15320